Organism: Kyrpidia tusciae DSM 2912. Proteins placed by automatic annotation (unreviewed entries).

Member: cytochrome-c oxidase (EC 7.1.1.9). Genes: Btus_0433 (D5WT97)
  4 Fe(II)-[cytochrome c] + O2 + 8 H(+)(in) = 4 Fe(III)-[cytochrome c] + 2 H2O + 4 H(+)(out) [RHEA:11436]

Pathway: oxidative phosphorylation (energy metabolism) in Kyrpidia tusciae DSM 2912.
